# Solute transport > carrier-mediated transport > TOC superfamily > transport protein (NiCoT)

Organism: Ananas comosus
Source: MapMan bin assignment (PLAZA 5.0)

Genes assigned to this bin (2):
- Aco022142
- LOC109729036 (uncharacterized LOC109729036)

Identifier: 24.2.6.3
Parent bin: Solute transport > carrier-mediated transport > TOC superfamily
